# Cysteine and methionine metabolism - Caulobacter sp. K31
KEGG pathway cak00270
Organism: Caulobacter sp. K31 (Prokaryotes > Bacteria > Alphaproteobacteria > Caulobacter)
The steps and any description are KEGG's general ones. This genome's genes are matched to them by orthology.
Class: Metabolism > Amino acid metabolism

Methionine degradation (module M00035, complete in this genome):
(1) L-Methionine => S-Adenosyl-L-methionine. Orthophosphate + Diphosphate + S-Adenosyl-L-methionine <=> ATP + L-Methionine + H2O (R00177, EC 2.5.1.6). Catalysed by S-adenosylmethionine synthetase: Caul_0027.
(2) S-Adenosyl-L-methionine => S-Adenosyl-L-homocysteine. S-Adenosyl-L-methionine + DNA cytosine <=> S-Adenosyl-L-homocysteine + 5-Methylcytosine in DNA (R04858, EC 2.1.1.37). Catalysed by DNA (cytosine-5)-methyltransferase 1: Caul_2261, Caul_4756, Caul_0394, Caul_0598.
(3) S-Adenosyl-L-homocysteine => L-Homocysteine. S-Adenosyl-L-homocysteine + H2O <=> Adenosine + L-Homocysteine (R00192, EC 3.13.2.1). Catalysed by adenosylhomocysteinase: Caul_4623.
(4) L-Serine + L-Homocysteine => L-Cystathionine. L-Serine + L-Homocysteine <=> L-Cystathionine + H2O (R01290, EC 4.2.1.22). Catalysed by cystathionine beta-synthase: Caul_4907.

Cysteine biosynthesis, serine => cysteine (module M00021, complete in this genome):
(1) L-Serine <=> O-Acetyl-L-serine. L-Serine + Acetyl-CoA <=> O-Acetyl-L-serine + CoA (R00586, EC 2.3.1.30). Catalysed by serine O-acetyltransferase: Caul_3752.
(2) O-Acetyl-L-serine + Hydrogen sulfide => L-Cysteine. O-Acetyl-L-serine + Hydrogen sulfide <=> L-Cysteine + Acetate (R00897, EC 2.5.1.47). Catalysed by cysteine synthase: Caul_2922, Caul_4757.

Methionine biosynthesis, aspartate => homoserine => methionine (module M00017, partly present):
(1) L-Aspartate => 4-Phospho-L-aspartate. ATP + L-Aspartate <=> ADP + 4-Phospho-L-aspartate (R00480, EC 2.7.2.4). Catalysed by aspartate kinase: Caul_0950.
(2) 4-Phospho-L-aspartate => L-Aspartate 4-semialdehyde. L-Aspartate 4-semialdehyde + Orthophosphate + NADP+ <=> 4-Phospho-L-aspartate + NADPH + H+ (R02291, EC 1.2.1.11). Catalysed by aspartate-semialdehyde dehydrogenase: Caul_4618, Caul_4072.
(3) L-Aspartate 4-semialdehyde <=> L-Homoserine. L-Homoserine + NAD+ <=> L-Aspartate 4-semialdehyde + NADH + H+ (R01773, EC 1.1.1.3). Catalysed by homoserine dehydrogenase: Caul_3015. Alternatively: L-Homoserine + NADP+ <=> L-Aspartate 4-semialdehyde + NADPH + H+ (R01775, EC 1.1.1.3). Catalysed by homoserine dehydrogenase: Caul_3015.
(4) L-Homoserine <=> O-Succinyl-L-homoserine. Succinyl-CoA + L-Homoserine <=> CoA + O-Succinyl-L-homoserine (R01777, EC 2.3.1.46). Catalysed by homoserine O-acetyltransferase/O-succinyltransferase: Caul_0385.
(5) O-Succinyl-L-homoserine => L-Cystathionine. Reaction R03260. No gene is listed for this step.
(6) From the product of step 3: L-Homoserine => O-Phospho-L-homoserine. Reaction R01771. No gene is listed for this step.
(7) O-Phospho-L-homoserine => L-Cystathionine. Reaction R13363. No gene is listed for this step.
(8) L-Cystathionine => L-Homocysteine. L-Cystathionine + H2O <=> L-Homocysteine + Ammonia + Pyruvate (R01286, EC 4.4.1.13). Catalysed by cysteine-S-conjugate beta-lyase: Caul_2926.
(9) L-Homocysteine => L-Methionine. 5-Methyltetrahydrofolate + L-Homocysteine <=> Tetrahydrofolate + L-Methionine (R00946, EC 2.1.1.13). Catalysed by 5-methyltetrahydrofolate--homocysteine methyltransferase: Caul_3402, Caul_3407.

Further reactions:
5'-Methylthioadenosine => S-Methyl-5-thio-D-ribose 1-phosphate. 5'-Methylthioadenosine + Orthophosphate <=> Adenine + S-Methyl-5-thio-D-ribose 1-phosphate (R01402, EC 2.4.2.28). Catalysed by purine-nucleoside/S-methyl-5'-thioadenosine phosphorylase / adenosine deaminase: Caul_0672.
L-Cystathionine <=> L-Cysteine. L-Cystathionine + H2O <=> L-Cysteine + Ammonia + 2-Oxobutanoate (R01001, EC 4.4.1.1). Catalysed by cystathionine gamma-lyase: Caul_4904.
L-Homoserine => O-Acetyl-L-homoserine. Acetyl-CoA + L-Homoserine <=> CoA + O-Acetyl-L-homoserine (R01776, EC 2.3.1.31). Catalysed by homoserine O-acetyltransferase/O-succinyltransferase: Caul_0385.
2-Oxobutanoate <=> (S)-2-Aminobutanoate. (S)-2-Aminobutanoate + 2-Oxoglutarate <=> 2-Oxobutanoate + L-Glutamate (R10991, EC 2.6.1.42). Catalysed by branched-chain amino acid aminotransferase: Caul_4084, Caul_4200.
(S)-2-Aminobutanoate => gamma-L-Glutamyl-L-2-aminobutyrate. ATP + L-Glutamate + (S)-2-Aminobutanoate <=> ADP + Orthophosphate + gamma-L-Glutamyl-L-2-aminobutyrate (R10993, EC 6.3.2.2). Catalysed by glutamate---cysteine ligase: Caul_0372.
gamma-L-Glutamyl-L-2-aminobutyrate => Ophthalmate. ATP + gamma-L-Glutamyl-L-2-aminobutyrate + Glycine <=> ADP + Orthophosphate + Ophthalmate (R10994, EC 6.3.2.3). Catalysed by glutathione synthase: Caul_0178.
O-Succinyl-L-homoserine => L-Homocysteine. O-Succinyl-L-homoserine + Hydrogen sulfide <=> L-Homocysteine + Succinate (R01288, EC 2.5.1.-). Catalysed by O-succinylhomoserine sulfhydrylase: Caul_1661.
L-Cysteine <=> Pyruvate. L-Cysteine + H2O <=> Hydrogen sulfide + Pyruvate + Ammonia (R00782, EC 4.4.1.1, 4.4.1.13). Catalysed by cystathionine gamma-lyase: Caul_4904; cysteine-S-conjugate beta-lyase: Caul_2926.
3-Sulfino-L-alanine => 3-Sulfinylpyruvate. 3-Sulfino-L-alanine + 2-Oxoglutarate <=> 3-Sulfinylpyruvate + L-Glutamate (R02619, EC 2.6.1.1). Catalysed by aspartate aminotransferase: Caul_1479.
Mercaptopyruvate => Pyruvate. Mercaptopyruvate + Thioredoxin <=> Hydrogen sulfide + Pyruvate + Thioredoxin disulfide (R03105, EC 2.8.1.2). Catalysed by thiosulfate/3-mercaptopyruvate sulfurtransferase: Caul_2925.
L-Cysteine <=> Mercaptopyruvate. L-Cysteine + 2-Oxoglutarate <=> Mercaptopyruvate + Glutamate (R00896, EC 2.6.1.1). Catalysed by aspartate aminotransferase: Caul_1479.
L-Cysteate <=> 3-Sulfopyruvate. L-Cysteate + 2-Oxoglutarate <=> 3-Sulfopyruvate + L-Glutamate (R02433, EC 2.6.1.1). Catalysed by aspartate aminotransferase: Caul_1479.
L-Cysteate => HSO3- + Pyruvate. L-Cysteate + H2O <=> Pyruvate + HSO3- + Ammonia (R07634, EC 4.4.1.25). Catalysed by L-cysteate sulfo-lyase: Caul_3180.
L-Cysteine <=> D-Cysteine (R00903, EC 5.1.1.10). Catalysed by amino-acid racemase: Caul_0902.
L-Cystine => Thiocysteine. L-Cystine + H2O <=> Pyruvate + Ammonia + Thiocysteine (R02408, EC 4.4.1.1, 4.4.1.13). Catalysed by cystathionine gamma-lyase: Caul_4904; cysteine-S-conjugate beta-lyase: Caul_2926.
L-Serine => Dehydroalanine. L-Serine <=> Dehydroalanine + H2O (R00590, EC 4.3.1.17). Catalysed by L-serine dehydratase: Caul_0654, Caul_0518.
O-Phospho-L-serine <=> 3-Phosphonooxypyruvate. O-Phospho-L-serine + 2-Oxoglutarate <=> 3-Phosphonooxypyruvate + L-Glutamate (R04173, EC 2.6.1.52). Catalysed by phosphoserine aminotransferase: Caul_4468.
3-Phosphonooxypyruvate <=> 3-Phospho-D-glycerate. 3-Phospho-D-glycerate + NAD+ <=> 3-Phosphonooxypyruvate + NADH + H+ (R01513, EC 1.1.1.95). Catalysed by D-3-phosphoglycerate dehydrogenase / 2-oxoglutarate reductase: Caul_4467.
O-Phospho-L-serine => L-Cysteine. O-Phospho-L-serine + Hydrogen sulfide <=> L-Cysteine + Orthophosphate (R07274, EC 2.5.1.47). Catalysed by cysteine synthase: Caul_2922, Caul_4757.
L-Methionine S-oxide => L-Methionine. L-Methionine + Thioredoxin disulfide + H2O <=> L-Methionine S-oxide + Thioredoxin (R02025, EC 1.8.4.14). Catalysed by L-methionine (R)-S-oxide reductase: Caul_1350.
(2R)-3-Sulfolactate <=> 3-Sulfopyruvate. (2R)-3-Sulfolactate + NAD+ <=> 3-Sulfopyruvate + NADH + H+ (R07136, EC 1.1.1.37). Catalysed by malate dehydrogenase: Caul_5004.
D-Cysteate + H2O <=> Pyruvate + HSO3- + Ammonia (R13759). Catalysed by L-cysteate sulfo-lyase: Caul_3180.

Modules complete in this genome:
Cysteine biosynthesis, serine => cysteine (M00021)
Methionine degradation (M00035)
Cysteine biosynthesis, homocysteine + serine => cysteine (M00338)
